Propanoate degradation in Chitiniphilus eburneus

Class: Organic acid metabolism. Proteins placed by automatic annotation (unreviewed entries).

Member: aconitate hydratase (EC 4.2.1.3); 2-methylisocitrate dehydratase (EC 4.2.1.99). Genes: acnB (FAZ21_10215, A0A4U0PYD1)
  citrate = D-threo-isocitrate [RHEA:10336]
  (2S,3R)-3-hydroxybutane-1,2,3-tricarboxylate = 2-methyl-cis-aconitate + H2O [RHEA:17941]
